MapMan bin: Carbohydrate metabolism > nucleotide sugar biosynthesis > UDP-D-glucuronic acid biosynthesis > myo-inositol oxidation pathway (MIOP) > D-glucuronic acid kinase
Species: Arabidopsis thaliana
Database: MapMan bin assignment (PLAZA 5.0)
Identifier: 3.13.3.2.2
Parent bin: Carbohydrate metabolism > nucleotide sugar biosynthesis > UDP-D-glucuronic acid biosynthesis > myo-inositol oxidation pathway (MIOP)

Genes assigned to this bin (2):
- GLCAK (glucuronokinase G)
- AT5G14470 (GHMP kinase family protein)
